Organism: Helicobacter didelphidarum. Proteins placed by automatic annotation (unreviewed entries).

Member: glutathione gamma-glutamate hydrolase (EC 3.4.19.13); gamma-glutamyltransferase (EC 2.3.2.2). Genes: ggt (CQA53_09145, A0A3D8ICC9)
  glutathione + H2O = L-cysteinylglycine + L-glutamate [RHEA:28807]
  an S-substituted glutathione + H2O = an S-substituted L-cysteinylglycine + L-glutamate [RHEA:59468]
  an N-terminal (5-L-glutamyl)-[peptide] + an alpha-amino acid = 5-L-glutamyl amino acid + an N-terminal L-alpha-aminoacyl-[peptide] [RHEA:23904]
Member: glutathione gamma-glutamate hydrolase (EC 3.4.19.13); gamma-glutamyltransferase (EC 2.3.2.2). Genes: ggt (CQA53_07065, A0A3D8IJ94)
  an S-substituted glutathione + H2O = an S-substituted L-cysteinylglycine + L-glutamate [RHEA:59468]
  an N-terminal (5-L-glutamyl)-[peptide] + an alpha-amino acid = 5-L-glutamyl amino acid + an N-terminal L-alpha-aminoacyl-[peptide] [RHEA:23904]
  glutathione + H2O = L-cysteinylglycine + L-glutamate [RHEA:28807]

Pathway: glutathione metabolism (sulfur metabolism) in Helicobacter didelphidarum.
